Biotin biosynthesis in Myroides phaeus

Class: Cofactor biosynthesis. Proteins placed by automatic annotation (unreviewed entries).

Sub-pathway: 7,8-diaminononanoate from 8-amino-7-oxononanoate (SAM route)
Step 1 of 1: adenosylmethionine--8-amino-7-oxononanoate transaminase (EC 2.6.1.62). Genes: bioA (SAMN05421818_10499, A0A1G8CKW7)
  (8S)-8-amino-7-oxononanoate + S-adenosyl-L-methionine = S-adenosyl-4-methylsulfanyl-2-oxobutanoate + (7R,8S)-7,8-diammoniononanoate [RHEA:16861]

Sub-pathway: biotin from 7,8-diaminononanoate
Step 1 of 2: dethiobiotin synthase (EC 6.3.3.3). Genes: bioD (SAMN05421818_10696, A0A1G8DCK5)
  (7R,8S)-7,8-diammoniononanoate + CO2 + ATP = (4R,5S)-dethiobiotin + ADP + phosphate + 3 H(+) [RHEA:15805]
Step 2 of 2: biotin synthase (EC 2.8.1.6). Genes: bioB (SAMN05421818_104100, A0A1G8CKU5)
  (4R,5S)-dethiobiotin + (sulfur carrier)-SH + 2 reduced [2Fe-2S]-[ferredoxin] + 2 S-adenosyl-L-methionine = (sulfur carrier)-H + biotin + 2 5'-deoxyadenosine + 2 L-methionine + 2 oxidized [2Fe-2S]-[ferredoxin] [RHEA:22060]
